Organism: Mus spicilegus. Proteins placed by automatic annotation (unreviewed entries).

Sub-pathway: tetrahydrobiopterin from 7,8-dihydroneopterin triphosphate
Step 1 of 3: 6-pyruvoyltetrahydropterin synthase (EC 4.2.3.12). Genes: ENSMSIG00000006352.1 (A0A8C6GJA3)
  7,8-dihydroneopterin 3'-triphosphate = 6-pyruvoyl-5,6,7,8-tetrahydropterin + triphosphate + H(+) [RHEA:22048]

Pathway: tetrahydrobiopterin biosynthesis (cofactor biosynthesis) in Mus spicilegus.
